Methionine and cysteine metabolism in Klebsiella oxytoca ICU1 2b
Subsystem of AGORA2 Klebsiella oxytoca ICU1 2b, a genome-scale metabolic model of Klebsiella oxytoca ICU1 2b, version 2.01. It holds 27 reactions and 27 genes.
Reactions are grouped by the subsystem they have in other AGORA2 strains.

reaction | equation | compartment | EC | gene rule | PMID
HKMPPI: 2-Hydroxy-3-keto-5-methylthiopentenyl-1-phosphate isomerase | 2-Hydroxy-3-keto-5-methylthiopentenyl-1-phosphate → 2,3-diketo-5-methylthio-1-phosphopentane | cytoplasm | 5.3.2.5 | Klebsiella_oxytoca_ICU1_2b__.RAST.CDS.1474 | -
DKMPPD3: Acireductone Synthase (Homo Sapiens) | 2,3-diketo-5-methylthio-1-phosphopentane + H2O → 1,2-Dihydroxy-5-(Methylthio)Pent-1-En-3-One + H+ + phosphate | cytoplasm | - | Klebsiella_oxytoca_ICU1_2b__.RAST.CDS.1474 | -
DKMPPD2: Acireductone Dixoygenase 1 (Homo Sapiens) | 1,2-Dihydroxy-5-(Methylthio)Pent-1-En-3-One + O2 → 2-keto-4-methylthiobutyrate + Formate + H+ | cytoplasm | - | Klebsiella_oxytoca_ICU1_2b__.RAST.CDS.1473 | -
UNK3: 2-keto-4-methylthiobutyrate transamination | 2-keto-4-methylthiobutyrate + L-glutamate → 2-Oxoglutarate + L-methionine | cytoplasm | 2.6.1.5, 2.6.1.57 | Klebsiella_oxytoca_ICU1_2b__.RAST.CDS.1475 | -
METAT: Methionine Adenosyltransferase | ATP + H2O + L-methionine → S-Adenosyl-L-methionine + phosphate + Diphosphate | cytoplasm | 2.5.1.6 | Klebsiella_oxytoca_ICU1_2b__.RAST.CDS.4637 | -
5MTHCYST: Methyltransferase | 5 Methyltetrahydropteroyltri L glutamate + S-Adenosyl-L-homocysteine + H+ ⇌ S-Adenosyl-L-methionine + Tetrahydropteroyltri L glutamate | cytoplasm | 2.1.1.- | Klebsiella_oxytoca_ICU1_2b__.RAST.CDS.3564 or Klebsiella_oxytoca_ICU1_2b__.RAST.CDS.2287 | -
HCYSMT: homocysteine S-methyltransferase | S-Adenosyl-L-methionine + L-homocysteine → S-Adenosyl-L-homocysteine + H+ + L-methionine | cytoplasm | 2.1.1.10 | Klebsiella_oxytoca_ICU1_2b__.RAST.CDS.954 | -
AHC: Adenosylhomocysteinase | S-Adenosyl-L-homocysteine + H2O ⇌ Adenosine + L-homocysteine | cytoplasm | 3.3.1.1 | Klebsiella_oxytoca_ICU1_2b__.RAST.CDS.2986 | -
CYSTS: Cystathionine Beta-Synthase | L-homocysteine + L-serine → L-cystathionine + H2O | cytoplasm | 4.2.1.22 | Klebsiella_oxytoca_ICU1_2b__.RAST.CDS.4683 | -
CYSTGL: Cystathionine G-Lyase | L-cystathionine + H2O → 2-Oxobutanoate + L-cysteine + Ammonium | cytoplasm | 4.4.1.1 | Klebsiella_oxytoca_ICU1_2b__.RAST.CDS.4684 or Klebsiella_oxytoca_ICU1_2b__.RAST.CDS.2497 | -
SHSL4r: O-succinylhomoserine lyase (elimination), reversible | H2O + O-Succinyl-L-homoserine ⇌ 2-Oxobutanoate + H+ + Ammonium + Succinate | cytoplasm | 4.2.99.9 | Klebsiella_oxytoca_ICU1_2b__.RAST.CDS.5581 | -
SHSL1r: O-succinylhomoserine lyase reversible | L-cysteine + O-Succinyl-L-homoserine ⇌ L-cystathionine + H+ + Succinate | cytoplasm | 4.2.99.9 | Klebsiella_oxytoca_ICU1_2b__.RAST.CDS.5581 | -
CYSTL: cystathionine b-lyase | L-cystathionine + H2O → L-homocysteine + Ammonium + Pyruvate | cytoplasm | 4.4.1.8 | Klebsiella_oxytoca_ICU1_2b__.RAST.CDS.4703 | -
HCYSMT2: Homocysteine Methyltransferase | L-homocysteine + S-Methyl-L-methionine → H+ + 2 L-methionine | cytoplasm | 2.1.1.10 | Klebsiella_oxytoca_ICU1_2b__.RAST.CDS.954 | -
METSOXR1r: L-methionine-S-oxide reductase, reversible | L-Methionine Sulfoxide + Reduced thioredoxin ⇌ H2O + L-methionine + Oxidized thioredoxin | cytoplasm | 1.8.4.13, 1.8.4.14 | Klebsiella_oxytoca_ICU1_2b__.RAST.CDS.4069 | -
METSr: 5-MethyltetrahydrofolateL-homocysteine S-methyltransferase | 5-Methyltetrahydrofolate + L-homocysteine ⇌ H+ + L-methionine + 5,6,7,8-Tetrahydrofolate | cytoplasm | 2.1.1.13 | Klebsiella_oxytoca_ICU1_2b__.RAST.CDS.3861 | -
CYSS3r: cysteine synthase (Thiosulfate) | O-Acetyl-L-serine + Reduced thioredoxin + thiosulfate(2-) ⇌ Acetate + L-cysteine + H+ + Sulfite + Oxidized thioredoxin | cytoplasm | 2.5.1.47 | Klebsiella_oxytoca_ICU1_2b__.RAST.CDS.680 | -
CYSDS: Cysteine Desulfhydrase | L-cysteine + H2O → Hydrogen sulfide + Ammonium + Pyruvate | cytoplasm | 4.4.1.1 | Klebsiella_oxytoca_ICU1_2b__.RAST.CDS.2497 or Klebsiella_oxytoca_ICU1_2b__.RAST.CDS.4684 or Klebsiella_oxytoca_ICU1_2b__.RAST.CDS.4703 | -
CYSS: cysteine synthase | O-Acetyl-L-serine + Hydrogen sulfide → Acetate + L-cysteine + H+ | cytoplasm | 2.5.1.47 | Klebsiella_oxytoca_ICU1_2b__.RAST.CDS.680 or Klebsiella_oxytoca_ICU1_2b__.RAST.CDS.689 or Klebsiella_oxytoca_ICU1_2b__.RAST.CDS.1090 | -
METB1: O-Acetyl-L-homoserine succinate-lyase (adding cysteine) | O-Acetyl-L-homoserine + L-cysteine → Acetate + L-cystathionine + H+ | cytoplasm | 2.5.1.48 | Klebsiella_oxytoca_ICU1_2b__.RAST.CDS.5581 | -
MTHPTGHM: 5 methyltetrahydropteroyltriglutamate homocysteine S methyltransferase | 5 Methyltetrahydropteroyltri L glutamate + L-homocysteine → L-methionine + Tetrahydropteroyltri L glutamate | cytoplasm | 2.1.1.14 | Klebsiella_oxytoca_ICU1_2b__.RAST.CDS.2287 or Klebsiella_oxytoca_ICU1_2b__.RAST.CDS.3564 | -
AHCYSNS_r: S-adenosylhomocysteine nucleosidase reversible | S-Adenosyl-L-homocysteine + H2O ⇌ Adenine + S-Ribosyl-L-homocysteine | cytoplasm | 3.2.2.9 | Klebsiella_oxytoca_ICU1_2b__.RAST.CDS.3726 and Klebsiella_oxytoca_ICU1_2b__.RAST.CDS.3726 | -
RHCCE: S-ribosylhomocysteine cleavage enzyme | S-Ribosyl-L-homocysteine → 4,5-dihydroxy-2,3-pentanedione + L-homocysteine | cytoplasm | 4.4.1.21 | Klebsiella_oxytoca_ICU1_2b__.RAST.CDS.4204 | -
HSST: homoserine O-succinyltransferase | L-homoserine + Succinyl-CoA → CoA + O-Succinyl-L-homoserine | cytoplasm | 2.3.1.46 | Klebsiella_oxytoca_ICU1_2b__.RAST.CDS.3855 | -
RE3009C | Phosphoadenosine phosphosulfate + Reduced thioredoxin → 2 H+ + adenosine 3,5-bismonophosphate(4-) + Sulfite + Oxidized thioredoxin | cytoplasm | - | unknown gene and Klebsiella_oxytoca_ICU1_2b__.RAST.CDS.4340 | -
SERATi: Serine acetyltransferase (EC 2.3.1.30) | Acetyl-CoA + L-serine → O-Acetyl-L-serine + CoA | cytoplasm | 2.3.1.30 | Klebsiella_oxytoca_ICU1_2b__.RAST.CDS.871 or Klebsiella_oxytoca_ICU1_2b__.RAST.CDS.5282 | -
r0060: L-Serine Ammonia-Lyase Ec:4.3.1.17 | L-serine → Ammonium + Pyruvate | cytoplasm | 4.3.1.17 | (Klebsiella_oxytoca_ICU1_2b__.RAST.CDS.4365 or Klebsiella_oxytoca_ICU1_2b__.RAST.CDS.2727 or Klebsiella_oxytoca_ICU1_2b__.RAST.CDS.2101) and (Klebsiella_oxytoca_ICU1_2b__.RAST.CDS.2101 or Klebsiella_oxytoca_ICU1_2b__.RAST.CDS.4365 or Klebsiella_oxytoca_ICU1_2b__.RAST.CDS.2727) | -

Genes: Klebsiella_oxytoca_ICU1_2b__.RAST.CDS.3564, Klebsiella_oxytoca_ICU1_2b__.RAST.CDS.2287, Klebsiella_oxytoca_ICU1_2b__.RAST.CDS.2986, Klebsiella_oxytoca_ICU1_2b__.RAST.CDS.3726, Klebsiella_oxytoca_ICU1_2b__.RAST.CDS.2497, Klebsiella_oxytoca_ICU1_2b__.RAST.CDS.4684, Klebsiella_oxytoca_ICU1_2b__.RAST.CDS.4703, Klebsiella_oxytoca_ICU1_2b__.RAST.CDS.680, Klebsiella_oxytoca_ICU1_2b__.RAST.CDS.689, Klebsiella_oxytoca_ICU1_2b__.RAST.CDS.1090, Klebsiella_oxytoca_ICU1_2b__.RAST.CDS.4683, Klebsiella_oxytoca_ICU1_2b__.RAST.CDS.1473, Klebsiella_oxytoca_ICU1_2b__.RAST.CDS.1474, Klebsiella_oxytoca_ICU1_2b__.RAST.CDS.954, Klebsiella_oxytoca_ICU1_2b__.RAST.CDS.3855, Klebsiella_oxytoca_ICU1_2b__.RAST.CDS.4637, Klebsiella_oxytoca_ICU1_2b__.RAST.CDS.5581, Klebsiella_oxytoca_ICU1_2b__.RAST.CDS.4069, Klebsiella_oxytoca_ICU1_2b__.RAST.CDS.3861, Klebsiella_oxytoca_ICU1_2b__.RAST.CDS.4340, Klebsiella_oxytoca_ICU1_2b__.RAST.CDS.4204, Klebsiella_oxytoca_ICU1_2b__.RAST.CDS.871, Klebsiella_oxytoca_ICU1_2b__.RAST.CDS.5282, Klebsiella_oxytoca_ICU1_2b__.RAST.CDS.1475, Klebsiella_oxytoca_ICU1_2b__.RAST.CDS.4365, Klebsiella_oxytoca_ICU1_2b__.RAST.CDS.2727, Klebsiella_oxytoca_ICU1_2b__.RAST.CDS.2101